Guanine degradation in Paracoccus zhejiangensis

Class: Purine metabolism. Proteins placed by automatic annotation (unreviewed entries).

Sub-pathway: xanthine from guanine
Step 1 of 1: guanine deaminase (EC 3.5.4.3). Genes: guaD (CX676_04240, A0A2H5EW15)
  guanine + H2O + H(+) = xanthine + NH4(+) [RHEA:14665]
